Organism: Xenopus tropicalis

Inferred computationally, by protein orthology, from the curated human pathway; names of forms and residue numbers follow that pathway's proteins.

Steps in order:

(1) IL10 dimerizes
2 IL10 -> IL10 dimer
Takes place in: extracellular region
Where:
  IL10 dimer = complex of 2 IL10
References, PMID: 8897595, 9836587
Leads to: step 2

(2) IL10 dimer binds IL10RA:JAK1
2 IL10RA:JAK1 [plasma membrane] + IL10 dimer [extracellular region] -> IL10 dimer:2xIL10RA:JAK1 [plasma membrane]
Where:
  IL10RA:JAK1 = complex of JAK1, IL10RA
  IL10 dimer:2xIL10RA:JAK1 = complex of 2 IL10RA:JAK1, IL10 dimer
References, PMID: 8407942, 12374810, 11244051, 8120391
Leads to: step 3

(3) IL10 dimer:2xIL10RA1:JAK1 binds IL10RB:TYK2
IL10 dimer:2xIL10RA:JAK1 + 2 IL10RB:TYK2 -> IL10 dimer:2xIL10RA:JAK1:2xIL10RB:TYK2
Takes place in: plasma membrane
Where:
  IL10RB:TYK2 = complex of Homologues of IL10RB, TYK2
  Homologues of IL10RB = any of ifngr2, IL10RB, ifngr2.2
  IL10 dimer:2xIL10RA:JAK1:2xIL10RB:TYK2 = complex of IL10 dimer:2xIL10RA:JAK1, 2 IL10RB:TYK2
References, PMID: 16982608, 15120645, 9463407, 9312047
Leads to: step 4

(4) JAK1,TYK2 phosphorylate JAK1,TYK2
4 ATP [cytosol] + IL10 dimer:2xIL10RA:JAK1:2xIL10RB:TYK2 [plasma membrane] -> 4 ADP [cytosol] + IL10 dimer:2xIL10RA:p-Y-JAK1:2xIL10RB:p-Y-TYK2 [plasma membrane]
Catalysed by: IL10 dimer:2xIL10RA:JAK1:2xIL10RB:TYK2 [plasma membrane], protein tyrosine kinase activity (EC 2.7.10.2)
Where:
  IL10 dimer:2xIL10RA:p-Y-JAK1:2xIL10RB:p-Y-TYK2 = complex of IL10 dimer:2xIL10RA:p-Y-JAK1, 2 IL10RB:p-Y-TYK2
  IL10 dimer:2xIL10RA:p-Y-JAK1 = complex of IL10 dimer, 2 IL10RA:p-Y-JAK1
  IL10RA:p-Y-JAK1 = complex of p-Y-JAK1 (jak1), IL10RA
  p-Y-JAK1 (jak1): with O4'-phospho-L-tyrosine
  IL10RB:p-Y-TYK2 = complex of Homologues of IL10RB, p-Y-TYK2 (tyk2)
  p-Y-TYK2 (tyk2): with O4'-phospho-L-tyrosine
References, PMID: 10433356, 25514926, 25101218, 7544437, 8910398, 25656053, 12559972, 7543512
Leads to: step 5

(5) p-Y-JAK1,p-Y-TYK2 phosphorylate IL10RA
IL10 dimer:2xIL10RA:p-Y-JAK1:2xIL10RB:p-Y-TYK2 [plasma membrane] + 2 ATP [cytosol] -> 2 ADP [cytosol] + IL10 dimer:2xp-Y-IL10RA:p-Y-JAK1:2xIL10RB:p-Y-TYK2 [plasma membrane]
Catalysed by: IL10 dimer:2xIL10RA:p-Y-JAK1:2xIL10RB:p-Y-TYK2 [plasma membrane], transmembrane receptor protein tyrosine kinase activity (EC 2.7.10.1)
Where:
  IL10 dimer:2xp-Y-IL10RA:p-Y-JAK1:2xIL10RB:p-Y-TYK2 = complex of 2 IL10RB:p-Y-TYK2, IL10 dimer:2xp-Y-IL10RA:p-Y-JAK1
  IL10 dimer:2xp-Y-IL10RA:p-Y-JAK1 = complex of IL10 dimer, 2 p-Y-IL10RA:p-Y-JAK1
  p-Y-IL10RA:p-Y-JAK1 = complex of p-Y-JAK1 (jak1), phospho-il10ra
  phospho-il10ra: with O4'-phospho-L-tyrosine at 446
References, PMID: 10433356, 24058765, 7544437, 8910398, 7543512
Leads to: step 6

(6) IL10 dimer:2xp-Y-IL10RA:p-Y-JAK1:2xIL10RB:p-Y-TYK2 binds STAT3
STAT3 [cytosol] + IL10 dimer:2xp-Y-IL10RA:p-Y-JAK1:2xIL10RB:p-Y-TYK2 [plasma membrane] -> IL10 dimer:2xp-Y-IL10RA:p-Y-JAK1:2xIL10RB:p-Y-TYK2:STAT3 [plasma membrane]
Where:
  IL10 dimer:2xp-Y-IL10RA:p-Y-JAK1:2xIL10RB:p-Y-TYK2:STAT3 = complex of STAT3, IL10 dimer:2xp-Y-IL10RA:p-Y-JAK1:2xIL10RB:p-Y-TYK2
References, PMID: 10347215, 8910398, 10779764, 8662928, 9463379, 10023769
Leads to: step 7

(7) STAT3 is phosphorylated by p-Y-JAK1,P-Y-TYK2
ATP [cytosol] + IL10 dimer:2xp-Y-IL10RA:p-Y-JAK1:2xIL10RB:p-Y-TYK2:STAT3 [plasma membrane] -> ADP [cytosol] + IL10 dimer:2xp-Y-IL10RA:p-Y-JAK1:2xIL10RB:p-Y-TYK2:p-Y705-STAT3 [plasma membrane]
Catalysed by: IL10 dimer:2xp-Y-IL10RA:p-Y-JAK1:2xIL10RB:p-Y-TYK2:STAT3 [plasma membrane], protein tyrosine kinase activity (EC 2.7.10.2)
Where:
  IL10 dimer:2xp-Y-IL10RA:p-Y-JAK1:2xIL10RB:p-Y-TYK2:p-Y705-STAT3 = complex of phospho-stat3 homologue A0A803J6M0(1-770) {O4'-phospho-L-tyrosine at 705}, IL10 dimer:2xp-Y-IL10RA:p-Y-JAK1:2xIL10RB:p-Y-TYK2
References, PMID: 15919823, 12626585
Leads to: step 8

(8) p-Y705-STAT3 dissociates from IL10 dimer:2xp-Y-IL10RA:p-Y-JAK1:2xIL10RB:p-Y-TYK2:p-Y705-STAT3
IL10 dimer:2xp-Y-IL10RA:p-Y-JAK1:2xIL10RB:p-Y-TYK2:p-Y705-STAT3 [plasma membrane] -> phospho-stat3 homologue A0A803J6M0(1-770) {O4'-phospho-L-tyrosine at 705} [cytosol] + IL10 dimer:2xp-Y-IL10RA:p-Y-JAK1:2xIL10RB:p-Y-TYK2 [plasma membrane]
References, PMID: 10433356
Leads to: step 9

(9) p-Y705-STAT3 dimerizes
2 phospho-stat3 homologue A0A803J6M0(1-770) {O4'-phospho-L-tyrosine at 705} -> p-Y705-STAT3 dimer
Takes place in: cytosol
Where:
  p-Y705-STAT3 dimer = complex of 2 phospho-stat3 homologue A0A803J6M0(1-770) {O4'-phospho-L-tyrosine at 705}
References, PMID: 18848449, 21098725, 12554859, 7510216, 21447371, 12832402, 7512451
Follows, from another pathway: p-Y705-STAT3 dissociates from IL6 receptor; STAT3 dissociates from the IL22 receptor complex
Leads to: step 10

(10) p-Y705-STAT3 dimer translocates from cytosol to nucleoplasm
p-Y705-STAT3 dimer [cytosol] -> p-Y705-STAT3 dimer [nucleoplasm]
References, PMID: 15919823, 24470978, 18848449, 12554859, 23434585, 7512451

Members (8): A0A803J6M0, ifngr2, ifngr2.2, il10, il10ra, il10rb, jak1, tyk2

These steps make up the pathway: Interleukin-10 signaling
Reactome R-XTR-6783783; GO: cytokine-mediated signaling pathway (GO:0019221)

Parent pathway: Signaling by Interleukins

References, PMID: 1940369, 10433356, 2531194, 15032600, 14746814, 20087682, 11244051, 8495497, 25656053, 9312047, 7684412, 11739506, 8102388, 24058765, 1730874, 16982608, 1940799, 1371884, 8402911, 7790826, 1541819, 1533240, 1899106, 10508240